Type IVB secretion/DNA transfer system in Ichthyobacterium seriolicida JBKA-6

Genome GCF_002369955.1 (Bacteroidota); 1 of 7 orthologous groups present.

- DotG, Type IVB secretion/DNA transfer system protein DotG/IcmE, contains pentapeptide repeats (COG1357): JBKA6_RS01200 (WP_096685023.1, 1280 aa)
Not found in this genome: DotC (COG6034), DotD (COG6035), DotE (COG6036), DotF (COG6037), DotH (COG6038), DotN (COG6039)
